A KEGG organism pathway
Organism: Streptomyces stoeckheimensis (Prokaryotes > Bacteria > Actinomycetota > Streptomyces)
Derived from the reference map by orthology, which does not show that the pathway is active here.
Only part of this genome's gene assignments is listed here.

Genes:
ACE1OC_16630: glycosyltransferase family 87 protein [K16647; EC 2.4.2.47]

The pathway described above: Arabinogalactan biosynthesis - Mycobacterium - Streptomyces stoeckheimensis
KEGG pathway ssto00572
Class: Metabolism > Glycan biosynthesis and metabolism
